698960.3 (emmamglass/bacterialvaginosis_interactions): Valine, leucine and isoleucine degradation
Organism: Gardnerella greenwoodii 00703Dmash
4 reactions and 3 genes.
The model file names no subsystems; reactions are grouped by the subsystem or pathway that their identifiers have in BiGG, VMH, KEGG or MetaCyc, so a group may be only a fragment of its pathway.
Identifiers like gva:HMPREF0424_1199 are KEGG genes, often of other species, which seem to stand in for this genome's matching genes.

1. Propionyl-Coa Carboxylase (rxn20619_c), EC 6.4.1.3
   Propionyl-CoA + ATP + H2CO3 → D-methylmalonyl-CoA + ADP + Phosphate + H+  (cytosol)
   Genes: gva:HMPREF0424_1199 or gvh:HMPREF9231_0304

2. Valine Transaminase (rxn38055_c), EC 2.6.1.42, 2.6.1.6
   2-Oxoglutarate + L-Valine ⇌ L-Glutamate + 3-Methyl-2-oxobutanoate  (cytosol)
   Genes: gva:HMPREF0424_0858

3. Isoleucine Transaminase (rxn38053_c), EC 2.6.1.42
   L-Isoleucine + 2-Oxoglutarate ⇌ 3MOP + L-Glutamate  (cytosol)
   Genes: gva:HMPREF0424_0858

4. BRANCHED-CHAINAMINOTRANSFERLEU-RXN (rxn38054_c), EC 2.6.1.42, 2.6.1.6, 2.6.1.67
   L-Leucine + 2-Oxoglutarate ⇌ 4MOP + L-Glutamate  (cytosol)
   Genes: gva:HMPREF0424_0858

Genes: gva:HMPREF0424_1199, gvh:HMPREF9231_0304, gva:HMPREF0424_0858